Heme A biosynthesis in Cereibacter changlensis JA139

Class: Porphyrin-containing compound metabolism. Proteins placed by automatic annotation (unreviewed entries).

Sub-pathway: heme A from heme O
Step 1 of 1: heme a synthase (EC 1.17.99.9). Genes: ctaA (C5F48_16395, A0A2T4JRW1)
  Fe(II)-heme o + 2 A + H2O = Fe(II)-heme a + 2 AH2 [RHEA:63388]
